Organism: Oryza meridionalis
Source: PlantRegMap (part 4 of 4)
Method: promoter scan with the factor's binding motif, no further support

Genes with the motif in their promoter, continued:
OMERI01G21580, OMERI05G12030, OMERI01G00320, OMERI03G15100, OMERI04G22850, OMERI10G07210, OMERI12G10670, OMERI08G05320, OMERI05G17160, OMERI02G26350, OMERI05G03760, OMERI07G11040, OMERI08G14110, OMERI12G02440, OMERI05G14550, OMERI02G30770, OMERI05G12760, OMERI01G01700, OMERI10G00070, OMERI11G14900, OMERI07G07460, OMERI07G15260, OMERI10G08700, OMERI08G14790, OMERI09G07220,
OMERI08G02930, OMERI11G17960, OMERI06G17790, OMERI08G18890, OMERI09G09860, OMERI04G08670, OMERI07G05100, OMERI02G03750, OMERI11G08710, OMERI04G07330, OMERI07G01590, OMERI03G23990, OMERI07G11850, OMERI03G15380, OMERI02G05170, OMERI01G24570, OMERI03G20490, OMERI02G22020, NBP35, OMERI01G30060, OMERI01G16170, OMERI06G08360, OMERI05G09260, OMERI07G18460, OMERI12G14140,
OMERI04G17380, OMERI02G27580, OMERI03G31840, OMERI01G13910, OMERI09G06560, OMERI01G15580, OMERI03G06790, OMERI01G40100, OMERI05G06140, OMERI02G25150, OMERI07G06340, OMERI01G18650, OMERI05G24020, OMERI12G10080, OMERI05G09980, OMERI02G21560, OMERI03G20220, OMERI06G05750, OMERI02G31810, OMERI03G32260, OMERI07G16980, OMERI12G11530, TRNA_550, NCRNA_229, OMERI06G08110,
TRNA_461, OMERI08G14820, OMERI11G13080, OMERI08G02490, OMERI03G35650, OMERI03G10010, OMERI05G19580, OMERI11G11870, OMERI01G04550, OMERI02G04800, OMERI06G17280, OMERI03G06250, OMERI02G31520, OMERI01G40980, OMERI06G23350, OMERI07G06380, OMERI05G02290, OMERI09G13220, OMERI12G03440, OMERI07G04150, OMERI01G03870, TRNA_435, OMERI02G34720, NCRNA_1087, OMERI05G00210,
OMERI01G21550, OMERI01G29660, OMERI07G00260, OMERI06G15580, NCRNA_255, OMERI11G01900, OMERI07G02360, OMERI05G17500, OMERI06G19010, OMERI09G06210, OMERI07G04450, OMERI04G19410, OMERI02G00100, OMERI03G32760, OMERI12G13340, OMERI02G21010, OMERI06G07850, OMERI07G00380, OMERI03G32670, OMERI01G12840, OMERI11G18500, OMERI04G14330, OMERI06G19190, OMERI01G18240, OMERI02G28820,
OMERI08G16500, OMERI09G00210, OMERI02G17450, OMERI04G14800, LSM5, OMERI08G05180, OMERI08G18070, OMERI06G06020, OMERI08G12200, OMERI07G08090, OMERI07G07600, OMERI05G08600, OMERI02G31820, OMERI06G01700, OMERI02G16180, OMERI08G02100, OMERI02G35730, OMERI08G01360, OMERI01G27300, OMERI07G21230, OMERI05G11030, OMERI12G14670, OMERI08G06000, OMERI03G17500, OMERI09G03080,
OMERI03G32030, OMERI07G20100, OMERI01G07070, OMERI02G07700, OMERI06G28080, OMERI03G09370, OMERI06G06140, OMERI02G28920, OMERI02G06390, OMERI12G12110, OMERI03G06090, OMERI02G14030, OMERI05G11500, OMERI01G36070, OMERI03G27980, OMERI02G17560, OMERI02G19730, OMERI03G21250, OMERI03G29900, LIP1P, OMERI04G22840, OMERI06G18610, OMERI05G12290, OMERI02G22400, OMERI02G26500,
OMERI10G13660, OMERI12G10240, TRNA_380, OMERI09G14620, OMERI02G34730, OMERI12G13370, OMERI07G14870, OMERI06G10040, OMERI07G13310, OMERI12G06400, OMERI01G35600, OMERI03G25840, OMERI07G07280, OMERI01G17480, OMERI01G39720, OMERI08G18160, OMERI09G09300, OMERI07G06010, OMERI06G12730, OMERI04G20070, OMERI07G23440, OMERI10G06720, OMERI03G22880, OMERI02G07270, OMERI12G01650,
OMERI10G04630, OMERI02G22770, OMERI10G11040, OMERI12G06630, OMERI10G08800, OMERI06G23500, OMERI04G18490, OMERI11G06850, OMERI02G10020, OMERI10G07020, OMERI01G12740, OMERI07G22870, OMERI11G13370, OMERI04G21420, OMERI03G18850, OMERI01G00650, OMERI10G06990, OMERI09G00330, OMERI01G12080, OMERI08G08520, OMERI02G00120, OMERI09G04790, OMERI09G06830, OMERI08G18820, NCRNA_964,
OMERI01G17080, OMERI05G15030, OMERI03G31620, OMERI02G02800, OMERI03G29220, OMERI02G19230, OMERI03G00760, OMERI06G14910, OMERI05G09330, OMERI01G08680, OMERI05G19860, OMERI02G33370, OMERI12G02690, OMERI04G11290, OMERI05G15950, OMERI07G17460, OMERI10G12080, OMERI02G13360, TRNA_88, OMERI06G15330, OMERI07G11750, OMERI04G13090, OMERI07G19000, OMERI12G12490, OMERI02G20660,
OMERI08G15660, OMERI03G00340, OMERI02G15270, OMERI06G24750, OMERI02G14760, OMERI07G09380, OMERI07G23170, OMERI01G31280, OMERI08G14320, OMERI04G22880, OMERI02G24790, OMERI04G02440, OMERI11G06380, OMERI10G01120, OMERI04G00040, OMERI05G23340, OMERI01G06220, OMERI04G11150, OMERI04G12000, OMERI06G12660, OMERI03G01350, OMERI08G16080, OMERI02G20180, OMERI08G04280, OMERI03G29030,
OMERI09G14890, OMERI03G07760, OMERI12G04740, OMERI02G03250, OMERI01G00790, OMERI03G21260, OMERI05G11670, OMERI04G10660, OMERI01G19930, OMERI06G11510, OMERI10G08200, OMERI06G07890, OMERI06G21200, OMERI03G32750, OMERI03G33620, OMERI08G13540, OMERI09G12860, OMERI04G00620, OMERI05G03660, OMERI08G17250, OMERI02G18040, OMERI02G31110, OMERI08G07260, OMERI12G10880, OMERI09G07130,
OMERI08G04310, OMERI01G36610, OMERI02G16310, OMERI06G13240, OMERI07G15690, OMERI03G16600, OMERI01G35300, OMERI05G22730, OMERI02G17840, TRNA_450, OMERI09G06790, OMERI05G20230, OMERI04G24070, OMERI09G05560, OMERI05G00600, OMERI02G08470, OMERI04G25850, OMERI01G34700, NCRNA_1155, OMERI03G02230, OMERI04G26080, OMERI12G08450, OMERI11G11400, OMERI02G11300, OMERI04G06380,
OMERI11G14520, OMERI11G00400, OMERI01G04730, OMERI01G03410, OMERI01G09550, OMERI06G18240, OMERI03G08080, OMERI04G14170, OMERI04G21820, OMERI11G15350, OMERI07G19520, OMERI01G12900, OMERI04G17200, OMERI02G26190, OMERI06G20890, OMERI06G11570, OMERI01G00170, OMERI06G15180, OMERI09G10520, OMERI12G11010, OMERI11G17090, OMERI08G06470, OMERI06G02080, OMERI01G06920, OMERI07G18410,
OMERI08G06850, OMERI02G10500, OMERI11G01040, OMERI08G16830, OMERI07G00180, OMERI09G10360, OMERI02G05850, OMERI02G12950, NCRNA_1302, OMERI03G21760, OMERI06G18870, OMERI11G16200, OMERI08G17720, OMERI04G19750, OMERI10G14010, OMERI04G18970, OMERI06G26900, OMERI06G26050, OMERI12G10920, OMERI06G15300, OMERI02G04750, OMERI05G01530, OMERI07G17000, OMERI11G05840, OMERI12G01300,
OMERI08G13000, OMERI09G01150, OMERI07G19950, OMERI02G00280, OMERI07G21300, OMERI01G06460, OMERI08G13120, OMERI01G38800, NCRNA_6854, OMERI07G02190, OMERI02G04570, OMERI08G00330, OMERI01G41450, OMERI01G19590, OMERI04G19870, OMERI05G13840, OMERI02G31440, OMERI07G18650, OMERI02G14670, OMERI12G11910, OMERI07G11680, OMERI10G04190, OMERI03G22410, OMERI02G07840, OMERI01G36840,
OMERI10G07440, OMERI01G09890, OMERI07G23080, OMERI07G23480, OMERI08G04180, NCRNA_6770, OMERI03G08130, OMERI02G09220, OMERI02G23970, OMERI01G14980, OMERI03G27760, OMERI01G26040, OMERI01G36780, OMERI02G34520, OMERI08G07940, OMERI04G05800, OMERI03G29010, OMERI02G09670, OMERI01G36110, OMERI09G09020, OMERI03G27890, OMERI12G03190, OMERI04G06730, OMERI03G08830, NCRNA_6955,
OMERI01G12620, OMERI11G13200, OMERI01G05740, OMERI12G01850, OMERI01G14820, TRNA_95, OMERI07G11820, OMERI02G04020, NCRNA_1149, OMERI07G17690, OMERI08G11610, OMERI07G19820, OMERI07G00890, OMERI02G09270, OMERI01G37560, OMERI11G01430, OMERI02G09880, OMERI01G36370, OMERI06G06560, OMERI10G05080, OMERI02G05730, OMERI03G18110, NCRNA_1170, OMERI02G35290, OMERI02G12310,
OMERI06G04970, OMERI05G21100, TRNA_218, OMERI05G22400, OMERI03G07330, OMERI03G07840, OMERI06G16980, OMERI06G06240, OMERI09G14170, OMERI03G00090, OMERI03G34560, OMERI06G07310, OMERI03G24930, OMERI11G05040, OMERI04G13540, OMERI02G07660, OMERI04G11050, OMERI04G06920, OMERI05G12250, OMERI07G16310, OMERI02G19920, OMERI12G09670, OMERI09G13320, OMERI04G24140, OMERI10G08540,
OMERI05G20820, OMERI11G10540, OMERI01G41390, OMERI06G03340, OMERI07G02460, NCRNA_1080, OMERI05G20010, OMERI08G09580, OMERI12G12370, NCRNA_636, OMERI08G15280, OMERI04G06230, OMERI02G08600, NCRNA_178, OMERI09G10300, OMERI02G29380, OMERI02G05820, OMERI05G04480, OMERI01G14730, OMERI06G22690, OMERI03G23810, OMERI03G15530, OMERI02G29190, OMERI07G03350, OMERI01G18050,
OMERI09G04580, OMERI07G19470, OMERI01G20010, OMERI05G04030, OMERI06G14190, OMERI11G06430, OMERI07G07700, OMERI06G01110, OMERI03G00400, OMERI02G36080, OMERI11G05010, OMERI03G15490, OMERI07G05750, OMERI05G21590, OMERI11G12910, NCRNA_644, OMERI12G09310, OMERI10G01730, OMERI03G35360, OMERI03G20910, OMERI03G12700, OMERI01G25590, OMERI02G02310, OMERI05G06160, OMERI01G31670,
OMERI02G33380, OMERI01G37460, OMERI12G10540, OMERI02G31190, OMERI02G08670, OMERI06G11620, OMERI10G09300, OMERI04G22570, OMERI01G17550, OMERI09G01880, OMERI07G08510, OMERI11G08800, OMERI03G24790, OMERI05G02360, TRNA_320, TRNA_235, OMERI02G03670, OMERI11G01760, OMERI10G02840, OMERI04G12410, OMERI10G10960, OMERI10G02200, OMERI03G30560, OMERI07G23850, OMERI01G38450,
OMERI06G25040, OMERI03G14900, OMERI09G14190, OMERI01G16530, OMERI12G05530, OMERI03G19520, OMERI01G20930, OMERI10G05730, OMERI03G31020, NCRNA_298, OMERI09G10230, OMERI08G08000, OMERI02G05830, OMERI07G15910, OMERI07G19340, OMERI12G12670, OMERI08G02200, OMERI04G01460, OMERI06G28190, OMERI06G22810, OMERI01G31380, OMERI12G04900, OMERI01G42100, OMERI08G05620, OMERI03G07900,
OMERI06G01270, OMERI02G28420, OMERI01G03460, OMERI07G07010, OMERI11G13390, OMERI03G13080, OMERI06G15550, OMERI11G18020, OMERI06G10310, OMERI03G36180, OMERI03G14120, OMERI02G20230, NCRNA_7190, OMERI01G05410, OMERI02G14010, OMERI02G22960, OMERI07G04760, TRNA_392, OMERI02G11120, OMERI07G13330, NCRNA_6859, OMERI10G12500, OMERI02G08410, OMERI08G11970, OMERI02G33940,
OMERI09G09560, OMERI02G19430, OMERI05G10510, OMERI04G24440, OMERI01G12850, NCRNA_148, OMERI03G33510, OMERI07G07000, OMERI09G06550, OMERI12G11180, OMERI01G28790, OMERI04G05200, OMERI03G01700, OMERI06G02540, OMERI05G10830, OMERI01G36210, OMERI03G18930, OMERI11G19280, OMERI04G14620, OMERI10G05460, OMERI02G29110, OMERI02G29870, OMERI06G08020, OMERI04G00700, OMERI01G35460,
OMERI04G22150, OMERI06G13230, OMERI03G28360, OMERI03G37350, OMERI05G02510, OMERI02G35240, OMERI11G12320, OMERI03G24000, OMERI02G32200, OMERI02G15530, OMERI11G05080, OMERI07G02550, OMERI02G03050, OMERI04G21830, OMERI06G27150, OMERI03G13120, OMERI10G02460, OMERI08G14850, OMERI08G07010, OMERI03G11520, OMERI04G05390, OMERI04G07060, OMERI05G23430, OMERI04G09400, OMERI08G00990,
OMERI08G11850, OMERI11G03970, OMERI02G00370, OMERI11G01250, OMERI05G03020, OMERI03G23480, OMERI03G35300, OMERI01G17910, OMERI07G08710, OMERI06G01990, OMERI04G04660, OMERI09G08700, OMERI04G09010, OMERI05G05830, OMERI11G03270, OMERI07G01360, OMERI11G04510, OMERI01G34150, OMERI02G34450, OMERI06G02500, OMERI08G16790, OMERI09G13910, OMERI12G03170, OMERI04G16510, OMERI05G11540,
OMERI12G00400, NCRNA_764, OMERI12G12810, OMERI01G14470, OMERI10G07510, OMERI07G22210, OMERI02G10110, OMERI06G08040, OMERI07G21470, OMERI06G26420, OMERI07G22340, OMERI06G16780, OMERI09G01390, OMERI02G02810, OMERI12G01770, OMERI02G27820, OMERI02G08890, OMERI09G12200, OMERI03G04220, OMERI10G03680, OMERI10G01110, OMERI08G14580, OMERI06G08630, OMERI04G09390, NCRNA_985,
OMERI10G00660, NCRNA_395, OMERI11G04890, OMERI11G13650, OMERI01G11500, OMERI03G09710, OMERI08G16740, OMERI03G11360, OMERI05G03030, OMERI02G17250, OMERI01G34940, OMERI11G08890, OMERI08G02740, OMERI01G08530, OMERI08G12360, OMERI09G08290, OMERI06G09500, OMERI12G09180, OMERI04G06830, OMERI02G11260, OMERI02G31770, OMERI06G25260, OMERI07G01820, OMERI02G22740, OMERI08G13680,
OMERI05G19410, OMERI12G10030, OMERI01G42240, OMERI10G15000, OMERI06G16320, OMERI02G01440, OMERI11G12160, OMERI01G05730, NCRNA_309, NCRNA_518, OMERI05G17900, OMERI01G23710, OMERI07G17860, OMERI04G08680, OMERI02G17880, OMERI09G09520, OMERI10G09400, OMERI09G00100, OMERI02G25360, OMERI01G02500, OMERI06G26010, OMERI01G39330, OMERI02G04560, OMERI02G20980, OMERI10G14980,
OMERI01G30070, OMERI12G11590, OMERI04G01280, OMERI04G16550, OMERI03G10760, OMERI11G13670, OMERI10G07170, OMERI11G03320, OMERI07G18490, OMERI04G20410, OMERI01G03640, OMERI11G15430, OMERI11G07190, OMERI02G01570, OMERI01G14080, OMERI05G08020, OMERI06G14840, OMERI12G02980, OMERI07G03910, OMERI09G03320, OMERI06G16590, OMERI06G17510, OMERI03G14520, OMERI05G16090, OMERI12G05340,
OMERI06G18420, OMERI08G07340, OMERI03G28270, OMERI08G18650, OMERI03G25470, TRNA_415, OMERI06G21930, OMERI11G07230, OMERI04G26070, OMERI12G15150, OMERI09G10170, OMERI07G17670, OMERI01G31800, OMERI09G13670, OMERI08G02450, OMERI11G18130, OMERI01G25250, OMERI09G09680, OMERI07G08460, OMERI11G18900, OMERI03G11450, OMERI04G04450, OMERI03G33400, OMERI02G29200, OMERI08G05360,
PURA, OMERI01G13930, OMERI02G00310, OMERI07G12050, OMERI03G31890, OMERI05G10050, OMERI02G03390, OMERI02G15690, OMERI11G15700, OMERI06G18210, OMERI02G08630, OMERI05G06720, OMERI04G07280, TRNA_367, OMERI05G12000, OMERI08G18720, OMERI08G02330, OMERI08G18630, OMERI02G36280, OMERI02G08060, OMERI06G27510, OMERI07G07820, OMERI11G03680, OMERI10G13710, OMERI03G04640,
OMERI06G23340, OMERI01G11830, OMERI05G11840, OMERI07G17630, OMERI06G23610, OMERI02G29170, OMERI04G14760, OMERI07G06850, OMERI03G02010, OMERI03G23560, OMERI10G11080, OMERI04G12760, OMERI01G41850, OMERI06G24840, OMERI06G25830, OMERI09G01350, OMERI01G30040, OMERI02G20360, OMERI04G20240, OMERI02G09790, OMERI02G06620, OMERI07G17920, OMERI03G03700, OMERI09G09740, OMERI12G14750,
OMERI03G35420, OMERI04G12120, OMERI07G06490, OMERI06G24010, OMERI05G23870, OMERI09G09290, TRNA_517, OMERI12G10620, OMERI01G39580, OMERI02G31050, OMERI07G19870, OMERI02G27920, OMERI10G04130, OMERI05G16550, OMERI06G18430, OMERI01G27990, OMERI08G18580, OMERI01G02420, OMERI08G09710, OMERI12G13860, OMERI07G18360, OMERI03G33940, OMERI01G27850, OMERI11G17310, OMERI07G22630,
OMERI04G06180, OMERI05G19970, NCRNA_372, OMERI06G11670, OMERI03G28740, OMERI07G22600, OMERI06G19130, OMERI11G01030, OMERI02G10630, OMERI01G02020, OMERI01G32420, OMERI06G02760, OMERI03G26320, OMERI12G11220, OMERI04G24060, OMERI04G21270, OMERI08G11840, OMERI09G13430, OMERI03G30430, OMERI06G25610, OMERI03G32650, OMERI03G05400, OMERI11G12090, OMERI04G19590, OMERI01G19720,
OMERI03G22610, OMERI08G18060, OMERI03G32080, OMERI01G25830, OMERI11G06980, OMERI11G03080, OMERI12G05420, OMERI04G11640, OMERI03G20150, OMERI07G00910, OMERI11G15260, OMERI02G21320, OMERI01G18360, OMERI01G06580, OMERI07G07340, OMERI01G38110, OMERI04G11830, OMERI03G22330, OMERI01G39850, OMERI01G00350, OMERI01G16740, OMERI02G23380, OMERI03G00220, OMERI05G16990, NCRNA_875,
NCRNA_487, OMERI01G36660, OMERI02G08940, OMERI01G25890, OMERI06G24600, OMERI10G05960, OMERI03G27740, OMERI07G04370, OMERI03G01290, OMERI03G21170, OMERI07G22670, OMERI06G24400, OMERI06G02750, OMERI02G03150, OMERI02G36070, OMERI02G19640, OMERI11G16010, OMERI10G13630, OMERI01G02540, OMERI08G04790, OMERI07G18270, OMERI03G33200, OMERI09G12390, OMERI09G15140, OMERI03G18890,
OMERI02G25890, OMERI05G12020, OMERI07G00010, OMERI11G12880, OMERI02G20240, OMERI07G05250, OMERI10G00470, OMERI08G18740, OMERI12G11380, TRNA_459, OMERI05G11970, OMERI06G11340, OMERI02G21270, OMERI02G04680, OMERI02G11850, OMERI06G09030, OMERI06G21910, OMERI12G01910, OMERI06G27610, OMERI03G23930, OMERI05G02570, NCRNA_488, OMERI11G00170, OMERI02G27200, OMERI06G13420,
OMERI06G10430, OMERI06G25920, OMERI02G11110, OMERI02G14800, OMERI05G05510, OMERI04G20350, OMERI02G08260, OMERI01G39340, OMERI12G01940, OMERI01G23390, OMERI08G16520, OMERI06G17780, NCRNA_1926, OMERI01G32080, OMERI06G21530, OMERI01G15110, OMERI05G21370, OMERI11G10050, OMERI05G09590, OMERI07G18760, OMERI02G18060, OMERI08G10350, OMERI06G22850, OMERI01G10440, OMERI11G02400,
OMERI03G28950, OMERI02G19520, OMERI01G25120, OMERI03G30220, OMERI05G02210, OMERI12G07990, OMERI05G21780, NCRNA_1920, TRNA_291, OMERI10G05160, OMERI08G12470, OMERI04G18070, OMERI04G25790, OMERI05G23290, OMERI07G00830, OMERI09G10390, OMERI06G12480, OMERI09G01820, OMERI05G04130, OMERI03G28240, OMERI01G39560, OMERI03G27650, NCRNA_1278, OMERI02G30090, NCRNA_319,
OMERI03G14290, OMERI01G36900, OMERI05G07750, TRNA_387, OMERI03G32720, OMERI11G17540, OMERI01G07770, OMERI12G13460, OMERI11G16090, NCRNA_6761, OMERI05G20210, OMERI03G15930, OMERI09G02780, OMERI03G32870, OMERI01G04670, OMERI04G10240, OMERI06G18960, OMERI01G08190, OMERI05G17970, OMERI08G12880, OMERI02G20000, OMERI06G00030, OMERI04G24350, OMERI02G29250, OMERI12G08700,
OMERI04G04790, OMERI07G22250, OMERI03G12050, TRNA_198, OMERI06G21260, OMERI06G04260, OMERI03G12300, OMERI06G10890, OMERI02G30040, OMERI01G02990, OMERI01G00110, OMERI01G22020, OMERI06G05710, OMERI03G36520, OMERI01G37470, OMERI06G01360, OMERI01G25820, OMERI09G01960, OMERI03G13860, OMERI03G26630, NCRNA_557, OMERI01G20910, OMERI05G17310, OMERI07G05800, OMERI05G18430,
OMERI04G04760, OMERI01G25150, OMERI05G19510, OMERI06G18140, OMERI01G30880, OMERI01G07560, OMERI12G05020, OMERI08G08290, OMERI03G23680, OMERI12G11980, OMERI08G11920, OMERI02G00080, OMERI04G15740, OMERI07G22760, OMERI05G04770, OMERI01G24450, OMERI11G16630, OMERI01G12200, OMERI01G01620, OMERI04G19200, OMERI01G04770, OMERI06G02040, OMERI05G02980, OMERI12G07650, OMERI10G10810,
OMERI10G12640, OMERI04G25040, OMERI02G33200, OMERI07G02470, OMERI11G07900, OMERI03G37700, OMERI04G12290, OMERI04G15220, OMERI02G14160, OMERI02G08870, OMERI03G23920, OMERI07G07050, OMERI07G23320, OMERI03G03470, OMERI07G01250, OMERI10G04320, OMERI02G33830, OMERI04G04360, OMERI11G09920, OMERI02G08170, OMERI04G19890, OMERI07G01020, OMERI04G18930, OMERI02G31690, OMERI02G00850,
OMERI09G10870, OMERI01G16470, NCRNA_98, OMERI01G39630, TRNA_171, OMERI07G01850, OMERI06G12820, OMERI10G07850, OMERI07G06370, OMERI08G12160, OMERI10G09050, OMERI05G10450, NCRNA_765, OMERI02G19410, OMERI04G22700, OMERI07G06800, OMERI02G29890, OMERI03G20330, OMERI09G12120, OMERI01G03300, OMERI05G23650, OMERI01G05460, OMERI03G28930, NCRNA_504, OMERI06G07530,
OMERI02G10380, OMERI03G12860, OMERI01G14460, OMERI07G09460, OMERI04G04960, OMERI09G12260, OMERI08G09930, OMERI03G30950, OMERI08G05880, OMERI01G25190, OMERI10G05420, OMERI08G04050, OMERI11G15190, OMERI06G17680, OMERI10G06140, OMERI01G32290, OMERI06G04250, OMERI01G19630, OMERI01G00040, OMERI03G30980, OMERI09G04700, OMERI09G04020, NCRNA_7073, OMERI12G01730, OMERI08G16920,
OMERI01G17710, OMERI08G06630, OMERI02G12760, OMERI10G03540, OMERI06G13270, OMERI05G11360, OMERI02G27170, OMERI03G10000, OMERI03G20380, OMERI01G39280, OMERI09G03630, OMERI04G18470, OMERI12G11920, OMERI04G25200, OMERI09G11470, OMERI01G42120, OMERI04G02120, OMERI04G10970, OMERI11G02810, OMERI11G00320, OMERI02G21980, OMERI06G04520, OMERI11G02340, OMERI01G37010, OMERI02G10350,
OMERI01G07570, OMERI10G11940, OMERI06G24930, OMERI01G28060, OMERI05G00530, OMERI02G29470, OMERI07G23680, OMERI03G17290, OMERI04G15830, OMERI02G10610, OMERI03G21850, OMERI02G18940, OMERI04G12900, OMERI12G05050, OMERI05G13700, OMERI07G03850, OMERI04G23450, OMERI02G19940, OMERI03G37930, OMERI01G29900, OMERI10G10170, OMERI01G12550, OMERI11G13010, OMERI01G41020, OMERI01G01740,
OMERI04G02190, OMERI01G15860, OMERI03G30620, OMERI01G15970, OMERI11G03990, OMERI10G09830, OMERI05G17200, OMERI01G26950, OMERI12G09090, OMERI05G21290, OMERI02G22420, OMERI01G00360, OMERI06G12360, OMERI02G19950, OMERI04G02540, OMERI02G27300, OMERI01G12970, OMERI05G00770, OMERI10G12840, OMERI01G29760, OMERI10G10520, OMERI10G00890, OMERI04G18160, OMERI05G23690, OMERI12G04800,
OMERI04G20450, OMERI10G11390, OMERI07G06830, OMERI03G24890, OMERI07G22770, OMERI02G27890, OMERI03G23140, OMERI08G13500, OMERI01G35070, OMERI04G14940, OMERI08G10170, OMERI09G02630, OMERI01G26650, OMERI06G18980, OMERI07G01130, OMERI09G15130, OMERI02G03280, NCRNA_456, OMERI11G06840, OMERI09G12530, OMERI12G13030, OMERI01G36740, OMERI12G01130, OMERI07G07800, OMERI09G07470,
OMERI01G37640, OMERI04G22710, OMERI06G07200, OMERI12G01610, OMERI03G31350, OMERI03G26380, OMERI09G10330, OMERI06G07360, OMERI04G05000, OMERI05G16300, OMERI11G19170, OMERI02G18200, OMERI10G00880, OMERI06G11710, OMERI04G21590, OMERI03G30160, OMERI09G12770, NCRNA_437, OMERI03G14560, OMERI01G41360, OMERI02G32390, OMERI02G31800, OMERI08G00370, OMERI07G08750, OMERI01G07050,
TRNA_251, OMERI09G14310, OMERI02G32000, OMERI03G08020, OMERI01G17140, OMERI02G08930, OMERI05G22380, OMERI07G12830, OMERI04G03940, OMERI07G03450, OMERI03G37010, OMERI12G10160, OMERI01G41890, OMERI03G11800, OMERI06G03230, OMERI10G09410, OMERI09G05800, NCRNA_7020, OMERI10G07620, OMERI05G08100, OMERI06G25750, OMERI01G06230, OMERI07G01220, OMERI08G07760, OMERI12G10930,
OMERI03G26820, OMERI05G04420, OMERI01G00480, OMERI01G07130, OMERI06G06600, OMERI06G17470, OMERI07G18540, OMERI03G14530, OMERI01G38160, OMERI03G13370, OMERI08G08200, OMERI03G11960, OMERI12G06420, OMERI01G41150, OMERI01G32710, OMERI03G21500, OMERI05G05990, OMERI10G06090, OMERI02G35720, OMERI06G19000, OMERI11G19120, OMERI07G21970, OMERI04G08190, OMERI06G26700, OMERI05G22920,
OMERI07G04770, OMERI03G33240, OMERI05G16490, OMERI11G14010, OMERI04G24750, OMERI01G39470, OMERI06G08780, OMERI04G16240, OMERI12G03740, OMERI04G01310, OMERI05G11740, OMERI03G34430, OMERI07G04890, OMERI09G06350, OMERI06G18690, OMERI06G14470, OMERI02G35450, OMERI01G16250, OMERI08G17030, OMERI01G09280, OMERI03G00420, OMERI01G29940, OMERI11G15770, OMERI05G07840, OMERI11G04930,
OMERI03G03380, OMERI11G10370, OMERI01G07380, NCRNA_6705, OMERI08G11570, OMERI04G17970, OMERI02G31480, OMERI07G08360, NCRNA_1125, OMERI05G19420, OMERI02G22370, TRNA_209, OMERI02G30010, OMERI03G05900, OMERI07G16930, OMERI01G35280, OMERI03G07880, OMERI01G28840, OMERI05G09690, OMERI08G11230, OMERI02G02450, OMERI06G10220, OMERI12G04890, OMERI09G05520, OMERI01G09450,
OMERI03G19700, OMERI10G06600, OMERI03G21470, OMERI01G04160, OMERI09G06110, OMERI03G34040, OMERI04G02270, OMERI09G12990, OMERI09G13540, OMERI03G29510, NCRNA_981, OMERI05G17890, OMERI07G09030, OMERI06G11420, OMERI01G32000, OMERI02G10850, OMERI03G02300, OMERI03G23100, OMERI07G18030, OMERI03G17480, OMERI06G21920, OMERI01G16880, OMERI01G01630, OMERI02G18300, OMERI09G13090,
OMERI05G15480, OMERI05G18040, OMERI02G07540, OMERI03G13490, OMERI03G21140, OMERI07G21930, OMERI02G19890, OMERI08G07860, OMERI01G35710, OMERI06G17060, OMERI11G07600, OMERI01G25620, OMERI02G29230, OMERI01G41430, OMERI07G02070, OMERI01G12070, OMERI05G07640, OMERI10G11420, OMERI02G26220, NCRNA_152, OMERI06G15400, OMERI03G35180, OMERI08G11120, OMERI02G11660, OMERI03G31180,
OMERI08G09650, OMERI01G19200, OMERI03G12170, OMERI06G11170, OMERI01G11530, OMERI08G11400, OMERI06G22980, OMERI11G06400, OMERI05G12050, OMERI06G25110, OMERI08G07040, OMERI01G15980, NCRNA_7006, OMERI07G15340, NCRNA_384, TRNA_156, OMERI03G35570, OMERI06G13540, OMERI06G24500, OMERI09G08030, OMERI01G30360, OMERI12G12690, OMERI01G41780, OMERI05G01040, OMERI08G15460,
OMERI03G29050, OMERI01G25840, OMERI06G17740, OMERI06G25510, OMERI12G11480, OMERI03G17530, OMERI12G11640, OMERI01G39510, OMERI01G33420, OMERI05G11330, OMERI02G24160, OMERI07G08330, OMERI12G01140, OMERI08G13430, OMERI04G19550, OMERI02G21380, OMERI07G03410, OMERI04G03850, OMERI07G07770, OMERI04G01330, OMERI05G18830, OMERI06G09280, OMERI02G26490, OMERI03G00290, OMERI12G14700,
OMERI07G02060, OMERI10G01310, OMERI12G09430, OMERI02G29080, OMERI09G02210, OMERI11G01140, OMERI07G15170, OMERI12G02030, OMERI11G16800, OMERI05G15650, OMERI02G21540, OMERI10G02520, OMERI10G13110, OMERI11G08660, OMERI06G12780, OMERI04G02900, OMERI03G11510, OMERI12G11460, OMERI12G00670, OMERI01G29850, OMERI06G08310, OMERI11G14250, OMERI05G00800, OMERI02G21040, OMERI06G05050,
OMERI01G18110, OMERI07G01720, OMERI03G16290, OMERI12G10210, OMERI01G39160, OMERI01G31090, OMERI02G02840, OMERI08G08460, OMERI03G01280, TRNA_381, OMERI09G03210, OMERI03G03980, OMERI04G04900, OMERI02G31370, OMERI07G01950, OMERI06G20470, OMERI08G14480, OMERI01G33350, OMERI02G03530, OMERI03G25700, OMERI05G21230, NCRNA_828, OMERI01G31530, OMERI08G01570, OMERI11G01500,
OMERI11G00020, OMERI03G24750, OMERI01G22550, OMERI08G04920, OMERI09G03680, OMERI01G03560, OMERI01G09150, OMERI03G08730, OMERI02G31790, OMERI06G20460, OMERI01G40380, OMERI01G25760, OMERI04G20140, OMERI05G23380, OMERI12G09950, OMERI12G06210, OMERI03G07070, OMERI12G00060, NCRNA_1246, OMERI07G21430, OMERI03G04950, OMERI02G16800, OMERI02G00070, OMERI04G01750, OMERI05G16260,
OMERI02G23020, OMERI09G13820, OMERI05G16810, OMERI03G19970, OMERI07G08320, OMERI11G12010, OMERI11G11660, OMERI07G11690, OMERI09G06860, OMERI04G15020, NCRNA_882, OMERI01G26240, OMERI03G38190, OMERI10G12730, OMERI10G09190, OMERI02G22810, OMERI01G20630, NCRNA_1909, OMERI03G33860, OMERI04G05540, OMERI12G13970, OMERI09G14860, OMERI07G10870, OMERI07G16250, OMERI08G13200,
OMERI06G12430, OMERI10G04990, NCRNA_689, OMERI03G20050, OMERI10G15040, OMERI05G09350, OMERI03G25280, OMERI02G27240, OMERI10G10040, OMERI01G21250, OMERI03G20200, OMERI10G06270, OMERI02G22820, OMERI06G14960, OMERI03G11020, OMERI03G10800, OMERI02G00130, OMERI11G03580, OMERI02G19820, OMERI07G22190, OMERI02G02830, OMERI03G31230, OMERI07G13800, OMERI02G31490, OMERI08G14050,
OMERI03G17240, OMERI12G10430, OMERI06G20450, OMERI05G04000, OMERI01G04840, OMERI03G09470, OMERI01G07780, OMERI01G33390, OMERI05G00690, OMERI02G24760, OMERI12G03530, OMERI11G19000, OMERI01G03690, OMERI04G06940, OMERI04G07880, OMERI04G16080, OMERI02G30410, OMERI09G06020, OMERI03G38170, OMERI11G15440, OMERI05G19870, OMERI05G23830, OMERI07G10640, OMERI01G39300, OMERI06G00100,
OMERI04G11840, OMERI03G27090, OMERI03G09810, OMERI07G14670, OMERI03G26860, OMERI09G03950, NCRNA_7052, OMERI07G20780, NCRNA_262, OMERI07G02890, OMERI11G07290, OMERI01G39050, OMERI10G14410, OMERI02G29130, OMERI08G00610, OMERI10G03770, OMERI02G05520, OMERI08G00430, OMERI06G00180, OMERI01G41060, OMERI08G03100, OMERI03G00550, OMERI06G02380, OMERI05G11590, OMERI08G15030,
OMERI02G04450, OMERI12G03330, OMERI09G12970, OMERI06G00930, OMERI03G30370, OMERI01G05960, OMERI03G28420, OMERI04G17630, OMERI06G15760, OMERI10G13280, OMERI02G12050, OMERI12G13420, OMERI02G00620, OMERI01G33310, OMERI08G09610, OMERI01G20330, OMERI06G24270, OMERI12G14720, OMERI12G08310, OMERI07G13470, OMERI11G08620, OMERI10G05360, OMERI11G01070, OMERI01G31160, OMERI04G09420,
OMERI02G17900, OMERI01G31500, OMERI04G17320, OMERI11G03830, NCRNA_531, OMERI08G09980, OMERI06G08800, OMERI10G04350, OMERI11G16490, OMERI05G22100, OMERI01G24830, OMERI02G02900, OMERI05G16010, NCRNA_7168, OMERI02G20420, OMERI12G07600, OMERI11G01010, OMERI08G04480, OMERI02G28080, OMERI06G24330, OMERI01G14780, TRNA_482, OMERI05G15420, OMERI02G18500, OMERI02G25850,
OMERI08G13070, OMERI03G15290, OMERI02G06870, OMERI08G14020, OMERI03G14790, OMERI05G01050, OMERI09G01230, OMERI07G07450, OMERI05G15320, OMERI09G11450, OMERI01G31660, OMERI12G05920, OMERI05G07160, OMERI03G12280, OMERI05G04650, OMERI11G11570, TRNA_561, OMERI07G14600, NCRNA_1415, OMERI05G22090, OMERI01G01820, OMERI07G16710, OMERI05G23450, OMERI06G27900, OMERI04G05130,
OMERI03G36140, OMERI07G12060, OMERI11G03800, OMERI06G10330, OMERI08G02570, OMERI03G10050, OMERI03G02740, OMERI11G09060, OMERI01G36310, OMERI06G10810, OMERI01G03340, OMERI07G17090, OMERI02G27630, OMERI07G06440, OMERI04G02880, OMERI04G07130, OMERI07G01320, OMERI03G16910, OMERI09G13070, OMERI02G06170, OMERI02G23340, OMERI01G36540, OMERI11G17890, OMERI02G31580, OMERI05G20120,
OMERI10G00370, OMERI07G14830, OMERI06G00210, OMERI08G18830, OMERI03G18090, NCRNA_690, OMERI04G05920, OMERI03G31190, OMERI05G15770, OMERI11G13770, OMERI09G02680, OMERI01G22950, OMERI01G19220, OMERI11G13040, OMERI01G18260, OMERI09G03200, OMERI05G19030, OMERI09G01430, OMERI12G10490, OMERI07G08220, OMERI02G20080, OMERI07G19100, OMERI07G14900, OMERI04G06500, OMERI01G38400

Regulon: OMERI10G00690 targets
